Organism: Tarenaya hassleriana
Source: MapMan bin assignment (PLAZA 5.0)

Genes assigned to this bin (1):
- THA.LOC104815363

MapMan bin: RNA processing > organelle machinery > RNA modification > C-to-U RNA editing > PPR-type RNA editing factor activities > RNA editing factor (MEF7)
Identifier: 16.11.3.3.4.5
Parent bin: RNA processing > organelle machinery > RNA modification > C-to-U RNA editing > PPR-type RNA editing factor activities
